One subsystem of PanModel (Yeast-Species-GEMs, pan), a genome-scale metabolic model of Saccharomyces cerevisiae S288C: 23 reactions and 20 genes.

1. 4-aminobutyrate transaminase, EC 2.6.1.19
   2-oxoglutarate + gamma-aminobutyrate -> L-glutamate + succinic semialdehyde  (cytoplasm)
   Genes: UGA1 [YGR019W]
   KEGG R01648; MetaNetX MNXR95186

2. acetyl-CoA synthetase, EC 6.2.1.1
   acetate + ATP + CoA -> acetyl-CoA + AMP + diphosphate  (cytoplasm)
   Genes: ACS1 [YAL054C]
   KEGG R00235; MetaNetX MNXR95413

3. acetyl-CoA C-acetyltransferase, EC 2.3.1.9
   2 acetyl-CoA <-> acetoacetyl-CoA + CoA  (cytoplasm)
   Genes: ERG10 [YPL028W]
   MetaNetX MNXR95194

4. acetyl-CoA carboxylase, reaction, EC 6.3.4.14
   acetyl-CoA + ATP + bicarbonate -> ADP + H+ + malonyl-CoA + phosphate  (cytoplasm)
   Genes: BPL1 [YDL141W] and ACC1 [YNR016C]
   KEGG R00742; MetaNetX MNXR95219

5. acetyl-CoA synthetase, EC 6.2.1.1
   acetate + ATP + CoA -> acetyl-CoA + AMP + diphosphate  (mitochondrion)
   Genes: ACS1 [YAL054C]
   KEGG R00235; MetaNetX MNXR95413

6. acetyl-CoA C-acetyltransferase, EC 2.3.1.9
   2 acetyl-CoA <-> acetoacetyl-CoA + CoA  (mitochondrion)
   Genes: ERG10 [YPL028W]
   MetaNetX MNXR95194

7. acetyl-Coa carboxylase, EC 6.3.4.14, 6.4.1.2
   acetyl-CoA + ATP + bicarbonate -> ADP + H+ + malonyl-CoA + phosphate  (mitochondrion)
   Genes: ACC1 [YNR016C]
   KEGG R00742; MetaNetX MNXR95219

8. acetyl-CoA synthetase nuclear, EC 6.2.1.1
   acetate + ATP + CoA -> acetyl-CoA + AMP + diphosphate  (nucleus)
   Genes: ACS1 [YAL054C]
   KEGG R00235; MetaNetX MNXR95413

9. aconitase, EC 4.2.1.79
   2-methylcitrate <-> (2S,3R)-3-hydroxybutane-1,2,3-tricarboxylic acid  (mitochondrion)
   Genes: PDH1 [YPR002W]
   MetaNetX MNXR95385

10. glycine cleavage system, EC 1.4.4.2, 1.8.1.4, 2.1.2.10
   L-glycine + NAD + THF -> 5,10-methylenetetrahydrofolate + ammonium + CO2 + NADH  (mitochondrion)
   Genes: GCV3 [YAL044C] and GCV1 [YDR019C] and LPD1 [YFL018C] and GCV2 [YMR189W]

11. itaconate-CoA ligase (ADP-forming), EC 6.2.1.5
   ATP + CoA + itaconate <-> ADP + itaconyl-CoA + phosphate  (mitochondrion)
   Genes: LSC2 [YGR244C] and LSC1 [YOR142W]
   KEGG R02404; MetaNetX MNXR100884

12. L-lactaldehyde:NADP+ 1-oxidoreductase, EC 1.1.1.-, 1.1.1.21, 1.1.1.265, 1.1.1.283
   H+ + methylglyoxal + NADPH -> (S)-lactaldehyde + NADP(+)  (cytoplasm)
   Genes: GRE3 [YHR104W] or YGL039W
   KEGG R02260; MetaNetX MNXR101010

13. pyruvate dehydrogenase, EC 1.2.4.1, 1.8.1.4, 2.3.1.12
   CoA + NAD + pyruvate -> acetyl-CoA + CO2 + NADH  (mitochondrion)
   Genes: PDB1 [YBR221C] and PDA1 [YER178W] and LPD1 [YFL018C] and PDX1 [YGR193C] and LAT1 [YNL071W]
   KEGG R00209; MetaNetX MNXR102425

14. tetrahydrofolate aminomethyltransferase, EC 1.4.4.2, 1.8.1.4, 2.1.2.10
   5,10-methenyl-THF + H2O -> 5-formyltetrahydrofolic acid + H+  (mitochondrion)
   Genes: GCV3 [YAL044C] and GCV1 [YDR019C] and LPD1 [YFL018C] and GCV2 [YMR189W]
   MetaNetX MNXR99614

15. glycine-cleavage complex (lipoamide), EC 1.4.4.2, 1.8.1.4, 2.1.2.10
   H+ + L-glycine + lipoamide -> CO2 + S(8)-aminomethyldihydrolipoamide  (mitochondrion)
   Genes: GCV3 [YAL044C] and GCV1 [YDR019C] and LPD1 [YFL018C] and GCV2 [YMR189W]
   MetaNetX MNXR100065

16. glycine-cleavage system (lipoamide), EC 1.4.4.2, 1.8.1.4, 2.1.2.10
   S(8)-aminomethyldihydrolipoamide + THF -> 5,10-methylenetetrahydrofolate + ammonium + dihydrolipoamide  (mitochondrion)
   Genes: GCV3 [YAL044C] and GCV1 [YDR019C] and LPD1 [YFL018C] and GCV2 [YMR189W]

17. glycine-cleavage complex (lipoamide), EC 1.2.4.2, 1.4.4.2, 1.8.1.4, 2.1.2.10, 2.3.1.61
   dihydrolipoamide + NAD -> H+ + lipoamide + NADH  (mitochondrion)
   Genes: (GCV3 [YAL044C] and GCV1 [YDR019C] and LPD1 [YFL018C] and GCV2 [YMR189W]) or (KGD2 [YDR148C] and LPD1 [YFL018C] and KGD1 [YIL125W])
   KEGG R01698; MetaNetX MNXR100066

18. oxoglutarate dehydrogenase (lipoamide), EC 1.2.4.2, 1.8.1.4, 2.3.1.61
   2-oxoglutarate + H+ + lipoamide -> CO2 + S(8)-succinyldihydrolipoamide  (mitochondrion)
   Genes: KGD2 [YDR148C] and LPD1 [YFL018C] and KGD1 [YIL125W]
   MetaNetX MNXR95657

19. oxoglutarate dehydrogenase (dihydrolipoamide S-succinyltransferase), EC 1.2.4.2, 1.8.1.4, 2.3.1.61
   CoA + S(8)-succinyldihydrolipoamide -> dihydrolipoamide + succinyl-CoA  (mitochondrion)
   Genes: KGD2 [YDR148C] and LPD1 [YFL018C] and KGD1 [YIL125W]
   MetaNetX MNXR95656

20. succinate-CoA ligase (ADP-forming), EC 6.2.1.5
   ADP + phosphate + succinyl-CoA -> ATP + CoA + succinate  (mitochondrion)
   Genes: LSC2 [YGR244C] and LSC1 [YOR142W]
   KEGG R00405; MetaNetX MNXR104635

21. glycine-cleavage complex (lipoylprotein), EC 1.4.4.2, 1.8.1.4, 2.1.2.10
   H+ + L-glycine + lipoylprotein -> CO2 + S(8)-aminomethyldihydrolipoylprotein  (mitochondrion)
   Genes: GCV3 [YAL044C] and GCV1 [YDR019C] and LPD1 [YFL018C] and GCV2 [YMR189W]
   KEGG R03425; MetaNetX MNXR100067

22. glycine-cleavage complex (lipoylprotein), EC 1.4.4.2, 1.8.1.4, 2.1.2.10
   S(8)-aminomethyldihydrolipoylprotein + THF -> 5,10-methylenetetrahydrofolate + ammonium + dihydrolipoylprotein  (mitochondrion)
   Genes: GCV3 [YAL044C] and GCV1 [YDR019C] and LPD1 [YFL018C] and GCV2 [YMR189W]

23. glycine-cleavage complex (lipoylprotein), EC 1.4.4.2, 1.8.1.4, 2.1.2.10
   dihydrolipoylprotein + NAD -> H+ + lipoylprotein + NADH  (mitochondrion)
   Genes: GCV3 [YAL044C] and GCV1 [YDR019C] and LPD1 [YFL018C] and GCV2 [YMR189W]
   KEGG R03815; MetaNetX MNXR100069

Genes: UGA1, ERG10, ACC1, BPL1, ACS1, PDH1, GCV3, GCV1, LPD1, GCV2, KGD2, KGD1, LSC2, LSC1, GRE3, YGL039W, PDB1, PDA1, PDX1, LAT1

Subsystem: Propanoate metabolism